Organism: Adineta steineri. Proteins placed by automatic annotation (unreviewed entries).

Sub-pathway: pyridoxine 5'-phosphate from D-erythrose 4-phosphate
Step 3 of 5: phosphoserine transaminase (EC 2.6.1.52). Genes: QVE165_LOCUS35145 (A0A814HLF5)
  O-phospho-L-serine + 2-oxoglutarate = 3-phosphooxypyruvate + L-glutamate [RHEA:14329]
  4-(phosphooxy)-L-threonine + 2-oxoglutarate = (R)-3-hydroxy-2-oxo-4-phosphooxybutanoate + L-glutamate [RHEA:16573]

Pathway: pyridoxine 5'-phosphate biosynthesis (cofactor biosynthesis) in Adineta steineri.
